# Nfu1
Organism: Mus musculus (translated from human by orthology)
Evidence: text mining, prediction, high-throughput screens or automatic expansion of pathway diagrams; not curated as such by hand
Identifier: A0A0N4SUH8

Text-mined or predicted regulation:
Transcription factors without a cited paper, each regulates transcription of Nfu1: Ctcf, E2f4, Ets1, Fos, Foxa1, Foxp1, Sox2, Spi1, Tfap2c [PAZAR, DoRothEA confidence D]; Snapc4 [ReMap, DoRothEA confidence D]